Organism: Rattus norvegicus (translated from human by orthology)

Regulation collected from pathway and interaction resources:
1. Psap acts on [this gene product] [EMBRACE, Ramilowski2015; PMID 16169070]

Target: Celsr1
Identifier: F1MAS4